Pathway: O-Antigen repeat unit biosynthesis - Desulfofustis limnaeus
KEGG pathway dlm00542
Organism: Desulfofustis limnaeus (Prokaryotes > Bacteria > Thermodesulfobacteriota > Desulfofustis)
Genes are placed on KEGG's reference pathway by orthology. The organism may not use every step.
Class: Metabolism > Glycan biosynthesis and metabolism

[Genes]
  DPPLL_20180: hypothetical protein [K02851; EC 2.7.8.33, 2.7.8.35]
